A KEGG organism pathway
Organism: Labeo rohita (rohu) (Eukaryotes > Animals > Fishes > Cypriniformes) (part 2 of 2)
Derived from the reference map by orthology, which does not show that the pathway is active here.

## Genes
* pdgfrb (127176102): platelet-derived growth factor receptor beta [K05089; EC 2.7.10.1]
* csf1ra (127176172): macrophage colony-stimulating factor 1 receptor [K05090; EC 2.7.10.1]
* csf1rb (127152522): macrophage colony-stimulating factor 1 receptor isoform X1 [K05090; EC 2.7.10.1]
* kitb (127171630): KIT proto-oncogene, receptor tyrosine kinase b isoform X1 [K05091; EC 2.7.10.1]
* kita (127183278): mast/stem cell growth factor receptor kita isoform X1 [K05091; EC 2.7.10.1]
* flt3 (127155859): receptor-type tyrosine-protein kinase FLT3 [K05092; EC 2.7.10.1]
* kdrl (127175981): vascular endothelial growth factor receptor kdr-like isoform X1 [K05096; EC 2.7.10.1]
* flt1 (127155418): vascular endothelial growth factor receptor 1 isoform X1 [K05096; EC 2.7.10.1]
* flt4 (127161708): vascular endothelial growth factor receptor 3 isoform X1 [K05097; EC 2.7.10.1]
* kdr (127183136): vascular endothelial growth factor receptor 2 [K05098; EC 2.7.10.1]
* met (127157122): hepatocyte growth factor receptor isoform X1 [K05099; EC 2.7.10.1]
* tek (127165311): tyrosine-protein kinase receptor Tie-2 [K05121; EC 2.7.10.1]
* epha2b (127154848): ephrin type-A receptor 2 [K05103; EC 2.7.10.1]
* epha2a (127166859): ephrin type-A receptor 2a [K05103; EC 2.7.10.1]
* ret (127175499): proto-oncogene tyrosine-protein kinase receptor Ret [K05126; EC 2.7.10.1]
* grb2a (127167204): growth factor receptor-bound protein 2a [K04364]
* grb2b (127160635): growth factor receptor-bound protein 2b isoform X1 [K04364]
* sos1 (127172877): LOW QUALITY PROTEIN: son of sevenless homolog 1 [K03099]
* sos2 (127174997): son of sevenless homolog 2 [K03099]
* hrasa (127156808): HRas proto-oncogene, GTPase a [K02833]
* hrasb (127168650): HRas proto-oncogene, GTPase b [K02833]
* kras (127156990): GTPase KRas isoform X1 [K07827]
* zgc:55558 (127160738): GTPase KRas [K07827]
* nras (127169998): GTPase NRas [K07828]
* rras (127163541): ras-related protein R-Ras [K07830]
* rras2 (127168689): ras-related protein R-Ras2 [K07830]
* mrasb (127153332): ras-related protein M-Ras [K07831]
* mrasa (127170844): ras-related protein M-Ras [K07831]
* araf (127165632): serine/threonine-protein kinase A-Raf [K08845; EC 2.7.11.1]
* braf (127163979): serine/threonine-protein kinase B-raf isoform X1 [K04365; EC 2.7.11.1]
* raf1a (127154571): raf-1 proto-oncogene, serine/threonine kinase a isoform X1 [K04366; EC 2.7.11.1]
* raf1b (127172884): RAF proto-oncogene serine/threonine-protein kinase [K04366; EC 2.7.11.1]
* map2k1 (127180735): LOW QUALITY PROTEIN: dual specificity mitogen-activated protein kinase kinase 1 [K04368; EC 2.7.12.2]
* map2k2b (127153291): dual specificity mitogen-activated protein kinase kinase 2b [K04369; EC 2.7.12.2]
* map2k2a (127153476): dual specificity mitogen-activated protein kinase kinase 2a [K04369; EC 2.7.12.2]
* lamtor3 (127175637): ragulator complex protein LAMTOR3 [K04370]
* mapk1 (127164820): mitogen-activated protein kinase 1 [K04371; EC 2.7.11.24]
* mapk3 (127162808): mitogen-activated protein kinase 3 [K04371; EC 2.7.11.24]
* mknk1 (127172850): MAP kinase-interacting serine/threonine-protein kinase 1 isoform X1 [K04372; EC 2.7.11.1]
* mknk2a (127180681): MAP kinase-interacting serine/threonine-protein kinase 2a [K04372; EC 2.7.11.1]
* mknk2b (127169174): MAP kinase-interacting serine/threonine-protein kinase 2b [K04372; EC 2.7.11.1]
* rps6kal (127176405): ribosomal protein S6 kinase alpha-6 [K04373; EC 2.7.11.1]
* rps6ka3a (127165362): ribosomal protein S6 kinase alpha-1 [K04373; EC 2.7.11.1]
* rps6ka3b (127155738): ribosomal protein S6 kinase alpha-3 isoform X1 [K04373; EC 2.7.11.1]
* rps6ka1 (127179558): ribosomal protein S6 kinase alpha-1 isoform X1 [K04373; EC 2.7.11.1]
* rps6ka2 (127175311): ribosomal protein S6 kinase alpha-2 [K04373; EC 2.7.11.1]
* atf4a (127166992): cyclic AMP-dependent transcription factor ATF-4 [K04374]
* atf4b (127163197): activating transcription factor 4b [K04374]
* elk1 (127169677): ETS domain-containing protein Elk-1 [K04375]
* elk4 (127173420): ETS domain-containing protein Elk-4 isoform X1 [K04376]
* mycb (127154385): transcriptional regulator Myc-B [K04377]
* myca (127156107): transcriptional regulator Myc-A [K04377]
* srfa (127162499): serum response factor a isoform X1 [K04378]
* srfb (127175316): serum response factor b isoform X1 [K04378]
* fosaa (127179306): protein c-Fos [K04379]
* fosab (127183261): v-fos FBJ murine osteosarcoma viral oncogene homolog Ab [K04379]
* si:ch211-153j24.3 (127183262): LOW QUALITY PROTEIN: protein c-Fos [K04379]
* mapta (127173839): microtubule-associated protein tau isoform X1 [K04380]
* stmn1a (127182157): stathmin 1a [K04381]
* stmn1b (127178426): stathmin 1b isoform X1 [K04381]
* 127165244: cytosolic phospholipase A2 zeta-like [K16342; EC 3.1.1.4]
* 127165245: cytosolic phospholipase A2 gamma-like [K16342; EC 3.1.1.4]
* 127165246: cytosolic phospholipase A2 gamma-like [K16342; EC 3.1.1.4]
* 127157537: cytosolic phospholipase A2 delta-like [K16342; EC 3.1.1.4]
* 127158235: cytosolic phospholipase A2 gamma [K16342; EC 3.1.1.4]
* 127158265: cytosolic phospholipase A2 gamma-like [K16342; EC 3.1.1.4]
* 127158631: cytosolic phospholipase A2 zeta-like [K16342; EC 3.1.1.4]
* 127158929: cytosolic phospholipase A2 gamma isoform X1 [K16342; EC 3.1.1.4]
* 127158936: cytosolic phospholipase A2 gamma [K16342; EC 3.1.1.4]
* 127158970: cytosolic phospholipase A2 gamma isoform X1 [K16342; EC 3.1.1.4]
* 127158974: cytosolic phospholipase A2 gamma-like [K16342; EC 3.1.1.4]
* 127179630: cytosolic phospholipase A2 delta-like [K16342; EC 3.1.1.4]
* pla2g4aa (127179819): cytosolic phospholipase A2 [K16342; EC 3.1.1.4]
* 127160695: cytosolic phospholipase A2 gamma isoform X1 [K16342; EC 3.1.1.4]
* 127161098: cytosolic phospholipase A2 gamma-like isoform X1 [K16342; EC 3.1.1.4]
* pla2g4ab (127182996): cytosolic phospholipase A2 [K16342; EC 3.1.1.4]
* tnfa (127181878): tumor necrosis factor a (TNF superfamily, member 2) [K03156]
* il1b (127172414): interleukin-1 beta isoform X1 [K04519]
* tgfb1a (127177456): transforming growth factor, beta 1a [K13375]
* tgfb1b (127152294): transforming growth factor beta-1 proprotein [K13375]
* tgfb5 (127176018): transforming growth factor beta-2 proprotein [K13376]
* tgfb2 (127178652): transforming growth factor beta-2 proprotein [K13376]
* tgfb3 (127179824): transforming growth factor beta-3 proprotein [K13377]
* tnfrsf1a (127178952): tumor necrosis factor receptor superfamily member 1A [K03158]
* zmp:0000000936 (127171275): interleukin-1 receptor type 1 [K04386]
* il1rl2 (127171365): interleukin-1 receptor type 1 isoform X1 [K04386]
* 127176949: interleukin-1 receptor accessory protein [K04723]
* tgfbr1b (127155753): TGF-beta receptor type-1b [K04674; EC 2.7.11.30]
* tgfbr1a (127178174): TGF-beta receptor type-1a [K04674; EC 2.7.11.30]
* tgfbr2l (127170683): TGF-beta receptor type-2 [K04388; EC 2.7.11.30]
* tgfbr2b (127178642): TGF-beta receptor type-2 [K04388; EC 2.7.11.30]
* faslg (127183201): tumor necrosis factor ligand superfamily member 6 [K04389]
* 127179636: LOW QUALITY PROTEIN: tumor necrosis factor receptor superfamily member 26-like [K04390]
* 127179732: tumor necrosis factor receptor superfamily member 6 [K04390]
* 127164254: ras-related C3 botulinum toxin substrate 1 [K04392]
* 127178200: ras-related C3 botulinum toxin substrate 1-like [K04392]
* 127158366: ras-related C3 botulinum toxin substrate 1 [K04392]
* rac1a (127174083): ras-related C3 botulinum toxin substrate 1 [K04392]
* 127168243: ras-related C3 botulinum toxin substrate 1-like [K04392]
* rac1b (127162984): ras-related C3 botulinum toxin substrate 1b [K04392]
* rac2 (127163181): ras-related C3 botulinum toxin substrate 2 [K07860]
* rac3b (127174070): ras-related C3 botulinum toxin substrate 3b [K07861]
* rac3a (127163279): ras-related C3 botulinum toxin substrate 3a [K07861]
* cdc42l2 (127154286): cell division cycle 42 like 2 [K04393]
* cdc42l (127178154): cell division cycle 42, like [K04393]
* cdc42 (127173196): cell division control protein 42 homolog isoform X1 [K04393]
* tradd (127168169): tumor necrosis factor receptor type 1-associated DEATH domain protein [K03171]
* casp3a (127164613): caspase-3a [K02187; EC 3.4.22.56]
* casp3b (127176487): caspase-3b [K02187; EC 3.4.22.56]
* 127176488: caspase-3-like isoform X1 [K02187; EC 3.4.22.56]
* traf2b (127165041): TNF receptor-associated factor 2 isoform X1 [K03173; EC 2.3.2.27]
* traf2a (127165370): TNF receptor-associated factor 2 [K03173; EC 2.3.2.27]
* 127166047: TNF receptor-associated factor 2 [K03173; EC 2.3.2.27]
* daxx (127182273): death domain-associated protein 6 isoform X1 [K02308]
* myd88 (127156015): myeloid differentiation primary response protein MyD88 [K04729]
* irak1 (127169561): interleukin-1 receptor-associated kinase 1 [K04730; EC 2.7.11.1]
* irak4 (127156541): interleukin-1 receptor-associated kinase 4 [K04733; EC 2.7.11.1]
* traf6 (127168474): TNF receptor-associated factor 6 [K03175; EC 2.3.2.27]
* gadd45ga (127169699): growth arrest and DNA-damage-inducible, gamma a [K04402]
* gadd45aa (127154806): growth arrest and DNA-damage-inducible, alpha, a [K04402]
* gadd45ba (127173084): growth arrest and DNA-damage-inducible, beta a [K04402]
* gadd45ab (127167386): growth arrest and DNA-damage-inducible, alpha, b [K04402]
* gadd45bb (127173994): growth arrest and DNA-damage-inducible, beta b [K04402]
* gadd45gb.1 (127152353): growth arrest and DNA-damage-inducible, gamma b, tandem duplicate 1 [K04402]
* tab1 (127167459): TGF-beta-activated kinase 1 and MAP3K7-binding protein 1 [K04403]
* tab2 (127162147): TGF-beta-activated kinase 1 and MAP3K7-binding protein 2 isoform X1 [K04404]
* ecsit (127167653): evolutionarily conserved signaling intermediate in Toll pathway, mitochondrial [K04405]
* map4k3a (127173442): mitogen-activated protein kinase kinase kinase kinase 3 isoform X1 [K04406; EC 2.7.11.1]
* map4k3b (127179603): mitogen-activated protein kinase kinase kinase kinase 3 isoform X1 [K04406; EC 2.7.11.1]
* si:zfos-2326c3.2 (127176444): misshapen-like kinase 1 isoform X1 [K04407; EC 2.7.11.1]
* 127162852: mitogen-activated protein kinase kinase kinase kinase 4 isoform X1 [K04407; EC 2.7.11.1]
* pak1 (127180889): serine/threonine-protein kinase PAK 1 [K04409; EC 2.7.11.1]
* pak2b (127153773): serine/threonine-protein kinase PAK 2b isoform X1 [K04410; EC 2.7.11.1]
* pak2a (127178121): serine/threonine-protein kinase PAK 2a [K04410; EC 2.7.11.1]
* stk3 (127182233): serine/threonine-protein kinase 3 [K04412]
* map4k6 (127152205): LOW QUALITY PROTEIN: mitogen-activated protein kinase kinase kinase kinase 6 [K04414; EC 2.7.11.1]
* map4k2 (127168522): mitogen-activated protein kinase kinase kinase kinase 2 [K04414; EC 2.7.11.1]
* map3k8 (127174075): mitogen-activated protein kinase kinase kinase 8 [K04415; EC 2.7.11.25]
* map3k1 (127171924): LOW QUALITY PROTEIN: mitogen-activated protein kinase kinase kinase 1 [K04416; EC 2.7.11.25]
* 127168741: mitogen-activated protein kinase kinase kinase 11 [K04419; EC 2.7.11.25]
* map3k2 (127166627): mitogen-activated protein kinase kinase kinase 2 [K04420; EC 2.7.11.25]
* map3k22 (127155446): mitogen-activated protein kinase kinase kinase 22 [K04421; EC 2.7.11.25]
* map3k3 (127156602): mitogen-activated protein kinase kinase kinase 3 [K04421; EC 2.7.11.25]
* map3k9 (127175690): mitogen-activated protein kinase kinase kinase 9 [K04417; EC 2.7.11.25]
* map3k10 (127181196): mitogen-activated protein kinase kinase kinase 10 [K04418; EC 2.7.11.25]
* map3k21 (127175161): LOW QUALITY PROTEIN: mitogen-activated protein kinase kinase kinase 21 [K17534; EC 2.7.11.25]
* map3k12 (127171209): mitogen-activated protein kinase kinase kinase 12 [K04423; EC 2.7.11.25]
* map3k13 (127170973): mitogen-activated protein kinase kinase kinase 13 isoform X1 [K04422; EC 2.7.11.25]
* map3k20a (127171135): mitogen-activated protein kinase kinase kinase 20 isoform X1 [K04424; EC 2.7.11.25]
* 127167429: protein kinase Npk [K04424; EC 2.7.11.25]
* si:ch211-1i11.3 (127178933): mitogen-activated protein kinase kinase kinase 5 [K04426; EC 2.7.11.25]
* map3k5 (127182713): mitogen-activated protein kinase kinase kinase 5 [K04426; EC 2.7.11.25]
* map3k7 (127182744): LOW QUALITY PROTEIN: mitogen-activated protein kinase kinase kinase 7 [K04427; EC 2.7.11.25]
* map3k4 (127174736): mitogen-activated protein kinase kinase kinase 4 isoform X1 [K04428; EC 2.7.11.25]
* taok1a (127176905): serine/threonine-protein kinase TAO1 [K04429; EC 2.7.11.1]
* taok3a (127165228): LOW QUALITY PROTEIN: serine/threonine-protein kinase TAO3 [K04429; EC 2.7.11.1]
* taok3b (127165606): LOW QUALITY PROTEIN: serine/threonine-protein kinase TAO3 [K04429; EC 2.7.11.1]
* taok2b (127173818): LOW QUALITY PROTEIN: serine/threonine-protein kinase TAO2 [K04429; EC 2.7.11.1]
* taok2a (127162509): serine/threonine-protein kinase TAO2 isoform X1 [K04429; EC 2.7.11.1]
* taok1b (127152932): LOW QUALITY PROTEIN: serine/threonine-protein kinase TAO1-B [K04429; EC 2.7.11.1]
* map2k4b (127173925): dual specificity mitogen-activated protein kinase kinase 4b isoform X1 [K04430; EC 2.7.12.2]
* map2k4a (127162692): dual specificity mitogen-activated protein kinase kinase 4a isoform X1 [K04430; EC 2.7.12.2]
* map2k7 (127164041): dual specificity mitogen-activated protein kinase kinase 7 isoform X1 [K04431; EC 2.7.12.2]
* map2k6 (127174013): dual specificity mitogen-activated protein kinase kinase 6 isoform X1 [K04433; EC 2.7.12.2]
* mapk8ip1a (127156877): LOW QUALITY PROTEIN: C-Jun-amino-terminal kinase-interacting protein 1a [K04434]
* mapk8ip1b (127168419): C-Jun-amino-terminal kinase-interacting protein 1 isoform X1 [K04434]
* mapk8ip2 (127180867): C-Jun-amino-terminal kinase-interacting protein 2 [K04435]
* mapk8ip3 (127162610): C-Jun-amino-terminal kinase-interacting protein 3 isoform X1 [K04436]
* flna (127154838): LOW QUALITY PROTEIN: filamin-B [K04437]
* crk (127177264): adapter molecule crk [K04438]
* crkl (127152559): crk-like protein [K04438]
* arrb1 (127177447): beta-arrestin-1 [K04439]
* arrb2a (127172054): arrestin, beta 2a isoform X1 [K04439]
* arrb2b (127167890): arrestin, beta 2b isoform X1 [K04439]
* mapk8b (127173973): mitogen-activated protein kinase 8 isoform X1 [K04440; EC 2.7.11.24]
* mapk9 (127152220): mitogen-activated protein kinase 9 [K04440; EC 2.7.11.24]
* mapk8a (127174909): mitogen-activated protein kinase 8 isoform X1 [K04440; EC 2.7.11.24]
* mapk10 (127152675): mitogen-activated protein kinase 10 isoform X1 [K04440; EC 2.7.11.24]
* zgc:171775 (127154860): STKc_p38 domain-containing protein [K04441; EC 2.7.11.24]
* mapk14b (127173065): LOW QUALITY PROTEIN: mitogen-activated protein kinase 14B [K04441; EC 2.7.11.24]
* mapk12b (127160702): mitogen-activated protein kinase 12b [K04441; EC 2.7.11.24]
* mapk11 (127160703): mitogen-activated protein kinase 11 [K04441; EC 2.7.11.24]
* mapk12a (127180572): mitogen-activated protein kinase 12 [K04441; EC 2.7.11.24]
* mapk13 (127169462): mitogen-activated protein kinase 13 [K04441; EC 2.7.11.24]
* mapk14a (127169667): mitogen-activated protein kinase 14A isoform X1 [K04441; EC 2.7.11.24]
* mapkapk5 (127165094): MAP kinase-activated protein kinase 5 [K04442; EC 2.7.11.1]
* mapkapk2b (127169970): MAP kinase-activated protein kinase 2b [K04443; EC 2.7.11.1]
* mapkapk2a (127173203): MAP kinase-activated protein kinase 2 [K04443; EC 2.7.11.1]
* mapkapk3 (127172743): MAP kinase-activated protein kinase 3 [K04444; EC 2.7.11.1]
* rps6ka5 (127180092): ribosomal protein S6 kinase alpha-5 [K04445; EC 2.7.11.1]
* rps6ka4 (127165663): ribosomal protein S6 kinase alpha-4 [K16510; EC 2.7.11.1]
* cdc25b (127175099): M-phase inducer phosphatase 2 [K05866; EC 3.1.3.48]
* nfatc1 (127182089): nuclear factor of activated T-cells, cytoplasmic 1 [K04446]
* nfatc3b (127156555): nuclear factor of activated T-cells, cytoplasmic 3 [K17333]
* nfatc3a (127168966): nuclear factor of activated T-cells, cytoplasmic 3 isoform X1 [K17333]
* june (127165315): junE proto-oncogene, AP-1 transcription factor subunit [K04448]
* jun (127183046): transcription factor AP-1 [K04448]
* jund (127181005): transcription factor jun-D [K04449]
* atf2 (127171249): cyclic AMP-dependent transcription factor ATF-2 [K04450]
* tp53 (127165300): cellular tumor antigen p53 isoform X1 [K04451]
* 127160767: cellular tumor antigen p53 [K04451]
* ddit3 (127166974): DNA damage-inducible transcript 3 protein [K04452]
* max (127182965): protein max isoform X1 [K04453]
* mef2cb (127164779): myocyte enhancer factor 2cb isoform X1 [K04454]
* mef2ca (127172156): myocyte enhancer factor 2ca [K04454]
* hspb1 (127165438): heat shock protein beta-1 [K04455]
* akt2l (127171830): v-akt murine thymoma viral oncogene homolog 2, like [K04456; EC 2.7.11.1]
* akt3b (127168081): RAC-gamma serine/threonine-protein kinase [K04456; EC 2.7.11.1]
* akt1 (127179883): RAC-alpha serine/threonine-protein kinase [K04456; EC 2.7.11.1]
* 127151836: RAC-alpha serine/threonine-protein kinase-like [K04456; EC 2.7.11.1]
* akt2 (127180526): RAC-beta serine/threonine-protein kinase [K04456; EC 2.7.11.1]
* akt3a (127174741): RAC-gamma serine/threonine-protein kinase [K04456; EC 2.7.11.1]
* ppm1na (127176820): protein phosphatase, Mg2+/Mn2+ dependent, 1Na (putative) [K04457; EC 3.1.3.16]
* ppm1aa (127174809): protein phosphatase 1A isoform X1 [K04457; EC 3.1.3.16]
* ppm1nb (127152814): protein phosphatase, Mg2+/Mn2+ dependent, 1Nb (putative) [K04457; EC 3.1.3.16]
* ppm1ab (127183121): protein phosphatase, Mg2+/Mn2+ dependent, 1Ab [K04457; EC 3.1.3.16]
* ptprr (127164025): tyrosine-protein phosphatase non-receptor type 5 [K04458; EC 3.1.3.48]
* ptpn5 (127168439): tyrosine-protein phosphatase non-receptor type 5 isoform X1 [K18018; EC 3.1.3.48]
* dusp1 (127161711): dual specificity protein phosphatase 1 [K21278; EC 3.1.3.16, 3.1.3.48]
* dusp5 (127153933): dual specificity protein phosphatase 5 [K04459; EC 3.1.3.16, 3.1.3.48]
* dusp16 (127164146): dual specificity protein phosphatase 16 [K04459; EC 3.1.3.16, 3.1.3.48]
* dusp2 (127170295): dual specificity protein phosphatase 2 [K04459; EC 3.1.3.16, 3.1.3.48]
* dusp8a (127156373): dual specificity protein phosphatase 8 isoform X1 [K04459; EC 3.1.3.16, 3.1.3.48]
* dusp7 (127173115): dual specificity protein phosphatase 7 [K04459; EC 3.1.3.16, 3.1.3.48]
* dusp4 (127152260): dual specificity protein phosphatase 4 [K04459; EC 3.1.3.16, 3.1.3.48]
* dusp6 (127156712): dual specificity protein phosphatase 6 [K21946; EC 3.1.3.16, 3.1.3.48]
* dusp10 (127183379): dual specificity protein phosphatase 10 [K20216; EC 3.1.3.16, 3.1.3.48]
* dusp3b (127158252): dual specificity protein phosphatase 3b isoform X1 [K17614; EC 3.1.3.16, 3.1.3.48]
* dusp3a (127174064): dual specificity protein phosphatase 3 [K17614; EC 3.1.3.16, 3.1.3.48]
* ppp5c (127177455): serine/threonine-protein phosphatase 5 [K04460; EC 3.1.3.16]
* ppm1bb (127173972): protein phosphatase 1bb isoform X1 [K04461; EC 3.1.3.16]
* ppm1ba (127175073): protein phosphatase 1B [K04461; EC 3.1.3.16]
* hsc70 (127177124): heat shock cognate 71 kDa protein [K03283]
* hspa8b (127177156): heat shock protein family A (Hsp70) member 8b [K03283]
* hspa8 (127171678): heat shock cognate 71 kDa protein [K03283]
* 127158896: heat shock 70 kDa protein [K03283]
* 127158906: heat shock 70 kDa protein 1 [K03283]
* 127163081: heat shock 70 kDa protein-like [K03283]
* hspa1b (127169183): LOW QUALITY PROTEIN: heat shock 70 kDa protein-like [K03283]
* 127163131: LOW QUALITY PROTEIN: heat shock 70 kDa protein-like [K03283]
* mecom (127177158): MDS1 and EVI1 complex locus protein EVI1-A isoform X1 [K04462; EC 2.1.1.367]
* map2k5 (127168263): dual specificity mitogen-activated protein kinase kinase 5 isoform X1 [K04463; EC 2.7.12.2]
* mapk7 (127173906): mitogen-activated protein kinase 7 [K04464; EC 2.7.11.24]
* nr4a1 (127154818): nuclear receptor subfamily 4 group A member 1 isoform X1 [K04465]
* map3k14b (127155908): mitogen-activated protein kinase kinase kinase 14 [K04466; EC 2.7.11.25]
* map3k14a (127162681): mitogen-activated protein kinase kinase kinase 14 [K04466; EC 2.7.11.25]
* chuk (127175327): inhibitor of nuclear factor kappa-B kinase subunit alpha [K04467; EC 2.7.11.10]
* ikbkb (127169911): inhibitor of nuclear factor kappa-B kinase subunit beta [K07209; EC 2.7.11.10]
* ikbkg (127155107): NF-kappa-B essential modulator isoform X1 [K07210]
* nlk2 (127176734): LOW QUALITY PROTEIN: serine/threonine-protein kinase NLK [K04468; EC 2.7.11.24]
* nlk1 (127162656): nemo-like kinase, type 1 [K04468; EC 2.7.11.24]
* nfkb1 (127175896): nuclear factor NF-kappa-B p105 subunit isoform X1 [K02580]
* 127175279: nuclear factor NF-kappa-B p100 subunit isoform X1 [K04469]
* rela (127167944): transcription factor p65 [K04735]
* relb (127177091): transcription factor RelB [K09253]

## Compounds on the reference map, across all species
Calcium cation; Diacylglycerol; Lipopolysaccharide; 3',5'-Cyclic AMP; D-myo-Inositol 1,4,5-trisphosphate

The pathway described above: MAPK signaling pathway - Labeo rohita (rohu)
KEGG pathway lroh04010

## Related pathways
* Phosphatidylinositol signaling system; Cell cycle; p53 signaling pathway; Apoptosis; Wnt signaling pathway
